Organism: Halalkaliarchaeum desulfuricum AArc-Sl, genome GCF_002952775.1 (Euryarchaeota); 10 of 16 orthologous groups of one pathway present.

- RpoA, DNA-directed RNA polymerase, alpha subunit/40 kD subunit (COG0202): AArcSl_RS13715 (WP_119820427.1, 249 aa)
- RpoB, DNA-directed RNA polymerase, beta subunit/140 kD subunit (COG0085): AArcSl_RS02905 (WP_119814781.1, 608 aa), AArcSl_RS02910 (WP_119814784.1, 521 aa)
- RpoC, DNA-directed RNA polymerase, beta' subunit/160 kD subunit (COG0086): AArcSl_RS02900 (WP_119814778.1, 977 aa)
- RpoF, DNA-directed RNA polymerase, subunit F (COG1460): AArcSl_RS04970 (WP_119815864.1, 118 aa)
- RpoZ, DNA-directed RNA polymerase, subunit K/omega (COG1758): AArcSl_RS13745 (WP_119820443.1, 59 aa)
- RPB5, DNA-directed RNA polymerase, subunit H, RpoH/RPB5 (COG2012): AArcSl_RS02915 (WP_119814787.1, 76 aa)
- RPB7, DNA-directed RNA polymerase, subunit E'/Rpb7 (COG1095): AArcSl_RS01125 (WP_119813902.1, 194 aa)
- RPB9, DNA-directed RNA polymerase, subunit M/Transcription elongation factor TFIIS (COG1594): AArcSl_RS01390 (WP_119813995.1, 109 aa), AArcSl_RS06980 (WP_119816901.1, 108 aa), AArcSl_RS07755 (WP_119817311.1, 105 aa)
- RPB11, DNA-directed RNA polymerase, subunit L/RPAC2 (COG1761): AArcSl_RS10740 (WP_119818866.1, 94 aa)
- RPC10, DNA-directed RNA polymerase, subunit RPC12/RpoP, contains C4-type Zn-finger (COG1996): AArcSl_RS06820 (WP_119816817.1, 44 aa)
Not found in this genome: RpoD (COG0568), RpoE (COG1595), RpoE (COG3343), RpoEps (COG5503), RpoN (COG1508), FliA (COG1191)

Pathway or system: RNA polymerase.
